Organism: Beta vulgaris subsp. vulgaris
Source: MapMan bin assignment (MapMan store resource 534)

Genes assigned to this bin (10):
bv7_162830_fkjn, bv8_187870_rmex, bv2_040220_onet, bv5_107330_woke, bv6_153280_tgjd, bv2_041190_taqt, bv2_040450_ogdm, bv8_187700_wjoj, bv6_152720_gwhp, bv8_185610_gffg

MapMan bin: Solute transport > channels > calcium-permeable channel (OSCA)
Identifier: 24.3.7
Parent bin: Solute transport > channels
